TRNA-queuosine biosynthesis in Ruegeria halocynthiae

Class: tRNA modification. Proteins placed by automatic annotation (unreviewed entries).

Member: tRNA-guanosine(34) preQ1 transglycosylase (EC 2.4.2.29). Genes: tgt (SAMN05444358_101908, A0A1H2TS84)
  7-aminomethyl-7-carbaguanine + guanosine(34) in tRNA = 7-aminomethyl-7-carbaguanosine(34) in tRNA + guanine [RHEA:24104]
Member: S-adenosylmethionine:tRNA ribosyltransferase-isomerase (EC 2.4.99.17). Genes: queA (SAMN05444358_101431, A0A1H2SDZ1)
  7-aminomethyl-7-carbaguanosine(34) in tRNA + S-adenosyl-L-methionine = epoxyqueuosine(34) in tRNA + adenine + L-methionine + 2 H(+) [RHEA:32155]
